One subsystem of AGORA2 Lactobacillus plantarum ZJ316, a genome-scale metabolic model of Lactobacillus plantarum ZJ316, version 2.01: 11 reactions and 15 genes.
Reactions are grouped by the subsystem they have in other AGORA2 strains.

1. Lysine biosynthesis AAA pathway 2/AcetylCoA to Lysine
   N2-Acetyl-L-aminoadipyl-delta-phosphate + NADPH => N2-Acetyl-L-aminoadipate semialdehyde + NADP+ + phosphate  (cytoplasm)
   Genes: ZJ316_RS12010 or C7M33_RS01970

2. N2-(D-1-carboxylethyl)-L-lysine:NADP+ oxidoreductase (L-lysine-forming)
   H2O + Lysopine + NADP+ <=> H+ + L-lysine + NADPH + Pyruvate  (cytoplasm)
   Genes: ZJ316_RS03390 or WP_003640895.1

3. lysine decarboxylase, EC 4.1.1.18
   H+ + L-lysine => 1,5-Diaminopentane + CO2  (cytoplasm)
   Genes: C7M33_RS10995

4. 4-hydroxy-tetrahydrodipicolinate synthase
   L-Aspartate 4-semialdehyde + Pyruvate <=> 4-hydroxy-tetrahydrodipicolinate + H2O + H+  (cytoplasm)
   Genes: 1284663.3.2096.peg or 1284663.3.2547.peg

5. 4-hydroxy-tetrahydrodipicolinate reductase
   4-hydroxy-tetrahydrodipicolinate + H+ + NADH <=> H2O + NAD+ + 2,3,4,5-Tetrahydrodipicolinate  (cytoplasm)
   Genes: 1284663.3.1828.peg

6. L,L-diaminopimelate aminotransferase (irreversible)
   L-glutamate + H2O + H+ + 2,3,4,5-Tetrahydrodipicolinate => LL-2,6-Diaminoheptanedioate + 2-Oxoglutarate  (cytoplasm)
   Genes: 1284663.3.2219.peg

7. diaminopimelate epimerase, EC 5.1.1.7
   LL-2,6-Diaminoheptanedioate <=> meso-2,6-Diaminoheptanedioate  (cytoplasm)
   Genes: ZJ316_RS10420 or dapF

8. diaminopimelate decarboxylase, EC 4.1.1.20
   meso-2,6-Diaminoheptanedioate + H+ => CO2 + L-lysine  (cytoplasm)
   Genes: 1284663.3.1044_21.peg

9. Acetyl-L,L-diaminopimelate aminotransferase, EC 2.6.1.-
   2-Oxoglutarate + N6-Acetyl-LL-2,6-diaminoheptanedioate <=> N Acetyl L 2 amino 6 oxopimelate + L-glutamate  (cytoplasm)
   Genes: 1284663.3.2218.peg

10. N6-(L-1,3-Dicarboxypropyl)-L-lysine:NAD+ oxidoreductase
   H2O + NAD+ + L-saccharopinate(1-) <=> L-allysine + L-glutamate + H+ + NADH  (cytoplasm)
   Genes: C7M33_RS03770

11. N-acetyl-L,L-diaminopimelate deacetylase irreversible
   H2O + N6-Acetyl-LL-2,6-diaminoheptanedioate => LL-2,6-Diaminoheptanedioate + Acetate  (cytoplasm)
   Genes: 1284663.3.2147_17.peg

Genes: 1284663.3.2219.peg, 1284663.3.1828.peg, 1284663.3.2096.peg, 1284663.3.2547.peg, ZJ316_RS12010, C7M33_RS01970, 1284663.3.2218.peg, ZJ316_RS03390, WP_003640895.1, 1284663.3.2147_17.peg, 1284663.3.1044_21.peg, ZJ316_RS10420, dapF, C7M33_RS10995, C7M33_RS03770

Subsystem: Lysine metabolism